Arginine biosynthesis - Methanogenium organophilum
KEGG pathway mou00220
Organism: Methanogenium organophilum (Prokaryotes > Archaea > Methanobacteriota > Methanogenium)
Derived from the reference map by orthology, which does not show that the pathway is active here.
Class: Metabolism > Amino acid metabolism

Ornithine biosynthesis, glutamate => ornithine (module M00028, complete in this genome)
Step 1: L-Glutamate => N-Acetyl-L-glutamate. Acetyl-CoA + L-Glutamate <=> CoA + N-Acetyl-L-glutamate (R00259, EC 2.3.1.1). Catalysed by glutamate N-acetyltransferase / amino-acid N-acetyltransferase: argJ (OU421_05950).
Step 2: N-Acetyl-L-glutamate => N-Acetyl-L-glutamate 5-phosphate. ATP + N-Acetyl-L-glutamate <=> ADP + N-Acetyl-L-glutamate 5-phosphate (R02649, EC 2.7.2.8). Catalysed by acetylglutamate kinase: argB (OU421_05945).
Step 3: N-Acetyl-L-glutamate 5-phosphate => N-Acetyl-L-glutamate 5-semialdehyde. N-Acetyl-L-glutamate 5-semialdehyde + Orthophosphate + NADP+ <=> N-Acetyl-L-glutamate 5-phosphate + NADPH + H+ (R03443, EC 1.2.1.38). Catalysed by N-acetyl-gamma-glutamyl-phosphate reductase: argC (OU421_05960).
Step 4: N-Acetyl-L-glutamate 5-semialdehyde => N-Acetylornithine. N-Acetylornithine + 2-Oxoglutarate <=> N-Acetyl-L-glutamate 5-semialdehyde + L-Glutamate (R02283, EC 2.6.1.11). Catalysed by acetylornithine/N-succinyldiaminopimelate aminotransferase: OU421_04120.
Step 5: N-Acetylornithine <=> L-Ornithine. N-Acetylornithine + L-Glutamate <=> L-Ornithine + N-Acetyl-L-glutamate (R02282, EC 2.3.1.35). Catalysed by glutamate N-acetyltransferase / amino-acid N-acetyltransferase: argJ.

Arginine biosynthesis, ornithine => arginine (module M00844, complete in this genome)
Step 1: Carbamoyl phosphate + L-Ornithine => L-Citrulline. Carbamoyl phosphate + L-Ornithine <=> Orthophosphate + L-Citrulline (R01398, EC 2.1.3.3). Catalysed by ornithine carbamoyltransferase: argF (OU421_05640), argF (OU421_10845).
Step 2: L-Citrulline + L-Aspartate => N-(L-Arginino)succinate. ATP + L-Citrulline + L-Aspartate <=> AMP + Diphosphate + N-(L-Arginino)succinate (R01954, EC 6.3.4.5). Catalysed by argininosuccinate synthase: OU421_10865.
Step 3: N-(L-Arginino)succinate => L-Arginine + Fumarate. N-(L-Arginino)succinate <=> Fumarate + L-Arginine (R01086, EC 4.3.2.1). Catalysed by argininosuccinate lyase: argH (OU421_02905).

Ornithine-ammonia cycle (module M00978, partly present)
Step 1: Ammonia => L-Glutamine. ATP + L-Glutamate + Ammonia <=> ADP + Orthophosphate + L-Glutamine (R00253, EC 6.3.1.2). Catalysed by glutamine synthetase: glnA (OU421_10335).
Step 2: L-Glutamine => Carbamoyl phosphate. 2 ATP + L-Glutamine + HCO3- + H2O <=> 2 ADP + Orthophosphate + L-Glutamate + Carbamoyl phosphate (R00575, EC 6.3.5.5). Catalysed by carbamoyl-phosphate synthase large subunit: carB (OU421_00600); carbamoyl-phosphate synthase small subunit: carA (OU421_00605).
Step 3: Carbamoyl phosphate => L-Citrulline. Reaction R01398 (argF), as in step 1 of module M00844.
Step 4: L-Citrulline => N-(L-Arginino)succinate. Reaction R01954 (OU421_10865), as in step 2 of module M00844.
Step 5: N-(L-Arginino)succinate => L-Arginine. Reaction R01086 (argH), as in step 3 of module M00844.
Step 6: L-Arginine => CO2 + Ammonia. Reaction R13308. No gene is listed for this step.

Further reactions
- L-Glutamate <=> Ammonia. L-Glutamate + NAD+ + H2O <=> 2-Oxoglutarate + Ammonia + NADH + H+ (R00243, EC 1.4.1.3). Catalysed by glutamate dehydrogenase (NAD(P)+): OU421_10380.
- Ammonia <=> Carbamoyl phosphate. ATP + Ammonia + HCO3- <=> ADP + Carbamoyl phosphate + H2O (R00150, EC 2.7.2.2). Catalysed by carbamate kinase: arcC (OU421_05645).
- L-Glutamate <=> Ammonia. L-Glutamate + NADP+ + H2O <=> 2-Oxoglutarate + Ammonia + NADPH + H+ (R00248, EC 1.4.1.3). Catalysed by glutamate dehydrogenase (NAD(P)+): OU421_10380.
- L-Arginine <=> L-Citrulline. L-Arginine + H2O <=> L-Citrulline + Ammonia (R00552, EC 3.5.3.6). Catalysed by arginine deiminase: OU421_05650.
- L-Glutamine => Ammonia. L-Glutamine + H2O <=> L-Glutamate + Ammonia (R00256, EC 3.5.1.2, 6.3.5.5). Catalysed by carbamoyl-phosphate synthase large subunit: carB; carbamoyl-phosphate synthase small subunit: carA; phosphoribosylformylglycinamidine synthase subunit PurQ / glutaminase: purQ (OU421_00060).
- 2-Oxoglutarate => L-Glutamate. L-Aspartate + 2-Oxoglutarate <=> Oxaloacetate + L-Glutamate (R00355, EC 2.6.1.1). Catalysed by aspartate aminotransferase: OU421_06710, OU421_10905.

Compounds on the reference map, across all species
CO2; Ammonia; L-Glutamate; 2-Oxoglutarate; L-Aspartate; L-Arginine; L-Glutamine; L-Ornithine; Urea; Fumarate; Carbamoyl phosphate; L-Citrulline; N-Acetylornithine; N-Acetyl-L-glutamate; Urea-1-carboxylate; N-Acetyl-L-glutamate 5-semialdehyde; N-(L-Arginino)succinate; N-Acetyl-L-glutamate 5-phosphate; N-Acetyl-L-citrulline; LysW-L-glutamate; LysW-L-glutamyl 5-phosphate; LysW-L-glutamate 5-semialdehyde; LysW-L-ornithine

Modules complete in this genome
- Ornithine biosynthesis, glutamate => ornithine (M00028)
- Arginine biosynthesis, ornithine => arginine (M00844)

Related pathways
- Citrate cycle (TCA cycle); Pyrimidine metabolism; Alanine, aspartate and glutamate metabolism; Arginine and proline metabolism; D-Amino acid metabolism; Nitrogen metabolism
